Organism: Cudoniella acicularis. Proteins placed by automatic annotation (unreviewed entries).

Member: phosphatidylethanolamine N-methyltransferase (EC 2.1.1.17). Genes: G7Y89_g2152 (A0A8H4RTV7)
  a 1,2-diacyl-sn-glycero-3-phosphoethanolamine + S-adenosyl-L-methionine = a 1,2-diacyl-sn-glycero-3-phospho-N-methylethanolamine + S-adenosyl-L-homocysteine + H(+) [RHEA:11164]
Member: phosphatidyl-N-methylethanolamine N-methyltransferase (EC 2.1.1.71). Genes: G7Y89_g4065 (A0A8H4RSC0)
  a 1,2-diacyl-sn-glycero-3-phospho-N,N-dimethylethanolamine + S-adenosyl-L-methionine = a 1,2-diacyl-sn-glycero-3-phosphocholine + S-adenosyl-L-homocysteine + H(+) [RHEA:32739]
  a 1,2-diacyl-sn-glycero-3-phospho-N-methylethanolamine + S-adenosyl-L-methionine = a 1,2-diacyl-sn-glycero-3-phospho-N,N-dimethylethanolamine + S-adenosyl-L-homocysteine + H(+) [RHEA:32735]

Pathway: phosphatidylcholine biosynthesis (phospholipid metabolism) in Cudoniella acicularis.
